A KEGG organism pathway
Organism: Pseudomonas rhizophila (Prokaryotes > Bacteria > other Gammaproteobacteria > Pseudomonas)
The steps and any description are KEGG's general ones. This genome's genes are matched to them by orthology.

## Reactions
* Homogentisate => 4-Maleylacetoacetate. Homogentisate + Oxygen <=> 4-Maleylacetoacetate (R02519, EC 1.13.11.5). Catalysed by homogentisate 1,2-dioxygenase: CRX69_08690.
* 4-Maleylacetoacetate <=> 4-Fumarylacetoacetate (R03181, EC 5.2.1.2). Catalysed by maleylacetoacetate isomerase: maiA (CRX69_08700).
* 4-Fumarylacetoacetate => Fumarate + Acetoacetate. Acetoacetate + Fumarate <=> 4-Fumarylacetoacetate + H2O (R01364, EC 3.7.1.2). Catalysed by fumarylacetoacetase: fahA (CRX69_08695).
* Acrylic acid => Propenoyl-CoA. Acetyl-CoA + Acrylic acid <=> Acetate + Propenoyl-CoA (R05509, EC 2.8.3.12). Catalysed by glutaconate CoA-transferase, subunit A: CRX69_04840; glutaconate CoA-transferase, subunit B: CRX69_04845.
* Acrylamide => Acrylic acid. Acrylic acid + Ammonia <=> Acrylamide + H2O (R05551, EC 3.5.1.4). Catalysed by amidase: CRX69_10025, CRX69_17050, CRX69_20845, amiE (CRX69_21685).
* Phenylacetaldehyde => Phenylacetic acid. Phenylacetaldehyde + NAD+ + H2O <=> Phenylacetic acid + NADH + H+ (R02536, EC 1.2.1.39). Catalysed by phenylacetaldehyde dehydrogenase: CRX69_05635.
* 2-Phenylacetamide => Phenylacetic acid. 2-Phenylacetamide + H2O <=> Phenylacetic acid + Ammonia (R02540, EC 3.5.1.4). Catalysed by amidase: CRX69_10025, CRX69_17050, CRX69_20845, amiE.
* Phenylacetonitrile => Phenylacetic acid. Phenylacetonitrile + 2 H2O <=> Phenylacetic acid + Ammonia (R07855, EC 3.5.5.1). Catalysed by nitrilase: CRX69_18005.

This pathway is Styrene degradation - Pseudomonas rhizophila.
KEGG pathway prhz00643
Class: Metabolism > Xenobiotics biodegradation and metabolism
